Propanoate metabolism - Limihaloglobus sulfuriphilus
KEGG pathway pbas00640
Organism: Limihaloglobus sulfuriphilus (Prokaryotes > Bacteria > Planctomycetota > Limihaloglobus)
Genes are placed on KEGG's reference pathway by orthology. The organism may not use every step.
Only part of this genome's gene assignments is listed here.
Class: Metabolism > Carbohydrate metabolism

## Reactions
  Oxaloacetate + Propanoyl-CoA <=> 2-Methylcitrate. 2-Methylcitrate + CoA <=> Propanoyl-CoA + Oxaloacetate + H2O (R00931, EC 2.3.3.5). Catalysed by 2-methylcitrate synthase: gltA (SMSP2_02113).
  Propanoyl phosphate <=> Propanoyl-CoA. Propanoyl-CoA + Orthophosphate <=> Propanoyl phosphate + CoA (R00921, EC 2.3.1.8). Catalysed by phosphate acetyltransferase: pta_1 (SMSP2_00639).
  Thiamin diphosphate + 2-Oxobutanoate => 2-(alpha-Hydroxypropyl)thiamine diphosphate. 2-Oxobutanoate + Thiamin diphosphate <=> 2-(alpha-Hydroxypropyl)thiamine diphosphate + CO2 (R10996, EC 1.2.4.4). Catalysed by 2-oxoisovalerate dehydrogenase E1 component: acoA_2 (SMSP2_02972).
  2-(alpha-Hydroxypropyl)thiamine diphosphate + Enzyme N6-(lipoyl)lysine <=> Enzyme N6-(S-propyldihydrolipoyl)lysine + Thiamin diphosphate (R10997, EC 1.2.4.4). Catalysed by 2-oxoisovalerate dehydrogenase E1 component: acoA_2.
  Enzyme N6-(dihydrolipoyl)lysine => Enzyme N6-(lipoyl)lysine. Enzyme N6-(dihydrolipoyl)lysine + NAD+ <=> Enzyme N6-(lipoyl)lysine + NADH + H+ (R07618, EC 1.8.1.4). Catalysed by dihydrolipoyl dehydrogenase: lpd (SMSP2_01524), SMSP2_02974.
  Propanoate <=> Propanoyl phosphate. ATP + Propanoate <=> ADP + Propanoyl phosphate (R01353, EC 2.7.2.1). Catalysed by acetate kinase: ackA (SMSP2_00640).
  beta-Alanine <=> 3-Oxopropanoate. beta-Alanine + 2-Oxoglutarate <=> 3-Oxopropanoate + L-Glutamate (R00908, EC 2.6.1.19). Catalysed by 4-aminobutyrate aminotransferase / (S)-3-amino-2-methylpropionate transaminase / 5-aminovalerate transaminase: gabT (SMSP2_02762).
  Acetyl-CoA => Malonyl-CoA. ATP + Acetyl-CoA + HCO3- <=> ADP + Orthophosphate + Malonyl-CoA (R00742, EC 6.4.1.2). Catalysed by acetyl-CoA carboxylase, biotin carboxylase subunit: accC (SMSP2_02363); acetyl-CoA carboxylase carboxyl transferase subunit alpha: accA (SMSP2_02802); acetyl-CoA carboxylase carboxyl transferase subunit beta: accD (SMSP2_02036); acetyl-CoA carboxylase biotin carboxyl carrier protein: accB (SMSP2_02364).
  Methylglyoxal => Hydroxyacetone. Methylglyoxal + NADPH + H+ <=> Hydroxyacetone + NADP+ (R02528, EC 1.1.1.-). Catalysed by NADP-dependent alcohol dehydrogenase: yqhD (SMSP2_01661).
